Benzoate degradation - Corynebacterium aquilae
KEGG pathway caqu00362
Organism: Corynebacterium aquilae (Prokaryotes > Bacteria > Actinomycetota > Corynebacterium)
Projected from a reference pathway through KEGG orthologs, so not all of it need apply to this organism.
Class: Metabolism > Xenobiotics biodegradation and metabolism

[Reactions]
2-Oxo-2,3-dihydrofuran-5-acetate => 3-Oxoadipate. 2-Oxo-2,3-dihydrofuran-5-acetate + H2O <=> 3-Oxoadipate (R02991, EC 3.1.1.24). Catalysed by 3-oxoadipate enol-lactonase: CAQU_04430.
3-Hydroxypimeloyl-CoA => 3-Oxopimeloyl-CoA. 3-Hydroxypimeloyl-CoA + NAD+ <=> 3-Oxopimeloyl-CoA + NADH + H+ (R05305, EC 1.1.1.35). Catalysed by 3-hydroxyacyl-CoA dehydrogenase: CAQU_03650.
Glutaryl-CoA => Crotonoyl-CoA. Glutaryl-CoA + Electron-transferring flavoprotein <=> Crotonoyl-CoA + Reduced electron-transferring flavoprotein + CO2 (R02488, EC 1.3.8.6). Catalysed by glutaryl-CoA dehydrogenase: CAQU_03660, CAQU_10515.
Crotonoyl-CoA => (S)-3-Hydroxybutanoyl-CoA. (S)-3-Hydroxybutanoyl-CoA <=> Crotonoyl-CoA + H2O (R03026, EC 4.2.1.17). Catalysed by enoyl-CoA hydratase: CAQU_10490.
Acetoacetyl-CoA => Acetyl-CoA. 2 Acetyl-CoA <=> CoA + Acetoacetyl-CoA (R00238, EC 2.3.1.9). Catalysed by acetyl-CoA C-acetyltransferase: CAQU_03655, CAQU_10480.
